# Cytoskeleton organisation > plastid movement > actin filament-bundling factor (THRUMIN)

Organism: Marchantia polymorpha
Source: MapMan bin assignment (PLAZA 5.0)

Genes assigned to this bin (1):
- Mapoly0022s0043

Identifier: 20.5.3
Parent bin: Cytoskeleton organisation > plastid movement
